# Aradu.92HAJ targets

Organism: Arachis duranensis
Source: PlantRegMap
Method: promoter scan with the factor's binding motif, no further support

Genes with the motif in their promoter (381):
Aradu.4K1X7, Aradu.UY019, Aradu.9Y4ZZ, Aradu.GV44J, Aradu.HVG4L, Aradu.H0PJH, Aradu.24PJW, Aradu.0ZQ4G, Aradu.YH413, Aradu.G3JIV, Aradu.Q228D, Aradu.Y5HX4, Aradu.IE5XP, Aradu.UH1VC, Aradu.2P1ME, Aradu.2KS45, Aradu.LRS1M, Aradu.84F1A, Aradu.78DJA, Aradu.6N08G, Aradu.CB17W, Aradu.IS31N, Aradu.11AT3, Aradu.WEZ9F, Aradu.QU5N8,
Aradu.R63R7, Aradu.A68HE, Aradu.2TF3Z, Aradu.WN46D, Aradu.EX52R, Aradu.IDM0E, Aradu.QCB6Z, Aradu.03NM5, Aradu.U9KEB, Aradu.AV02I, Aradu.480U0, Aradu.947SP, Aradu.V1PLQ, Aradu.Q8HDW, Aradu.X7LBF, Aradu.UU33B, Aradu.08UAJ, Aradu.LUG5M, Aradu.A05BD, Aradu.73E3B, Aradu.DB42G, Aradu.ZY67R, Aradu.CU903, Aradu.WDX5A, Aradu.1J03U,
Aradu.3V6IR, Aradu.K964I, Aradu.K1ND2, Aradu.CA1EG, Aradu.N728N, Aradu.R7C00, Aradu.SLF87, Aradu.5J1UL, Aradu.0CT4K, Aradu.KLS6P, Aradu.89624, Aradu.W44WH, Aradu.SX1LJ, Aradu.H2HAG, Aradu.WAR3T, Aradu.L85BJ, Aradu.SY356, Aradu.UM2LI, Aradu.W9C3M, Aradu.X31Y2, Aradu.C9W39, Aradu.MJ83N, Aradu.23VQH, Aradu.P7CW3, Aradu.ZR2TS,
Aradu.91Y21, Aradu.4FA9C, Aradu.PQ5R3, Aradu.NNU0Y, Aradu.GAG1Y, Aradu.GH8LH, Aradu.J8XT5, Aradu.F918E, Aradu.WZ7A2, Aradu.JI7Q5, Aradu.UA9D8, Aradu.WNG1Q, Aradu.HAD5C, Aradu.FER0N, Aradu.YP0M1, Aradu.S073D, Aradu.FBW4Q, Aradu.23LCR, Aradu.5Z6VA, Aradu.97E5F, Aradu.6A4AB, Aradu.5R8JC, Aradu.JSZ21, Aradu.W5SQ2, Aradu.I13Q4,
Aradu.FCN11, Aradu.6G4DC, Aradu.Q356L, Aradu.BMJ8R, Aradu.SKI52, Aradu.IFR94, Aradu.71PQR, Aradu.BXX9H, Aradu.PG4C6, Aradu.1D4P2, Aradu.3D2X1, Aradu.3T4GH, Aradu.11ECZ, Aradu.NH43V, Aradu.7065G, Aradu.8UZ9S, Aradu.G4SNZ, Aradu.EQG1T, Aradu.T09Z3, Aradu.JFT50, Aradu.VS9VK, Aradu.AM1FK, Aradu.X67U6, Aradu.CZ128, Aradu.BA9Z0,
Aradu.830AB, Aradu.FU1XB, Aradu.CS1K3, Aradu.WVF97, Aradu.959MX, Aradu.E8J8G, Aradu.C56Y7, Aradu.YQW7X, Aradu.LW0UZ, Aradu.GD3QU, Aradu.8328R, Aradu.8Y6AX, Aradu.53A5W, Aradu.J3LFY, Aradu.IC47R, Aradu.V3ILM, Aradu.T908D, Aradu.6HQ2B, Aradu.1N3UE, Aradu.RQQ4R, Aradu.V56CC, Aradu.84U8V, Aradu.5Q6DB, Aradu.VN9B9, Aradu.WDS9Z,
Aradu.B4WS8, Aradu.5S0HA, Aradu.GF9AR, Aradu.V8Y8F, Aradu.QA1YT, Aradu.SM49H, Aradu.UJ97I, Aradu.QIZ9S, Aradu.72V59, Aradu.VL3IZ, Aradu.9X7I9, Aradu.BE6XZ, Aradu.2I9AA, Aradu.SPW69, Aradu.YXH0F, Aradu.8B0A9, Aradu.H129B, Aradu.L89SU, Aradu.7M5RR, Aradu.P4UQH, Aradu.DY5S9, Aradu.CN79E, Aradu.Z0KKN, Aradu.X62JF, Aradu.K1K3V,
Aradu.S2QQ6, Aradu.8T1I8, Aradu.E6XL1, Aradu.64B3S, Aradu.V7M4B, Aradu.Z9N69, Aradu.1XA8Z, Aradu.45WUM, Aradu.G4UVK, Aradu.8J5IB, Aradu.I238F, Aradu.1N7P5, Aradu.SQT0N, Aradu.XN73Q, Aradu.576NJ, Aradu.DV49N, Aradu.5V30H, Aradu.EKZ3T, Aradu.C6PDC, Aradu.60KGU, Aradu.I81SW, Aradu.F5CSS, Aradu.5GI9E, Aradu.VD0Z2, Aradu.LH410,
Aradu.F64Z1, Aradu.592LJ, Aradu.5N374, Aradu.G07EM, Aradu.151MH, Aradu.C9GS0, Aradu.6UV16, Aradu.59CIU, Aradu.NSE79, Aradu.A0MWV, Aradu.Y1Q5E, Aradu.GJG28, Aradu.QJG3H, Aradu.Z5A2W, Aradu.5PM2B, Aradu.UB13R, Aradu.H6YJB, Aradu.BI7T6, Aradu.QR9KY, Aradu.65IXB, Aradu.ZMT4V, Aradu.3A7SE, Aradu.98PQS, Aradu.UK1LJ, Aradu.F2U58,
Aradu.B11YJ, Aradu.Y5XW5, Aradu.DGY57, Aradu.S4I37, Aradu.62DXS, Aradu.3M6DT, Aradu.25986, Aradu.M6HB0, Aradu.YV9QI, Aradu.4L6UC, Aradu.4V5VR, Aradu.MNY25, Aradu.U83FP, Aradu.QL7M2, Aradu.B8WD8, Aradu.QAV8U, Aradu.K19AA, Aradu.VM6LR, Aradu.F2QXB, Aradu.W91D2, Aradu.CJ9C0, Aradu.HC4A1, Aradu.AZZ0Q, Aradu.73KAY, Aradu.77ZLW,
Aradu.87D0W, Aradu.XIY30, Aradu.87VSM, Aradu.D48W8, Aradu.K86MJ, Aradu.8J00F, Aradu.L9M7F, Aradu.0BT33, Aradu.90TGE, Aradu.0QE03, Aradu.W78YC, Aradu.XX57T, Aradu.QPZ5M, Aradu.10654, Aradu.DH828, Aradu.VTB62, Aradu.UAL0U, Aradu.07LFN, Aradu.G894F, Aradu.BR38W, Aradu.60CNJ, Aradu.4V1XH, Aradu.8D7HR, Aradu.GE5ZY, Aradu.L0FGB,
Aradu.0A8NK, Aradu.83Y3C, Aradu.R3WD0, Aradu.WF88S, Aradu.T1F5D, Aradu.3G0NJ, Aradu.S0KU9, Aradu.H56D7, Aradu.DS3R5, Aradu.ADX78, Aradu.S36FW, Aradu.S5PR2, Aradu.N9WZ2, Aradu.W705I, Aradu.E15PB, Aradu.VT4EH, Aradu.GB7Z4, Aradu.F7I13, Aradu.U0KK7, Aradu.6PG2V, Aradu.B2V9F, Aradu.N741F, Aradu.LT0PI, Aradu.QCG9U, Aradu.4WC30,
Aradu.2I2C0, Aradu.U4S3Y, Aradu.WNH12, Aradu.PRW5G, Aradu.24V9G, Aradu.J59GH, Aradu.MA7UX, Aradu.Z9I5U, Aradu.I1GRS, Aradu.YVH9W, Aradu.SAY33, Aradu.JB39Y, Aradu.P1VBB, Aradu.GE45S, Aradu.WRK9I, Aradu.9D33T, Aradu.D3REG, Aradu.X5YW7, Aradu.6L63R, Aradu.L3XMS, Aradu.DZN5T, Aradu.Y5NKJ, Aradu.BWJ6A, Aradu.YU8LL, Aradu.39LD8,
Aradu.1J60Y, Aradu.P05N1, Aradu.U20ZR, Aradu.WBK0P, Aradu.GJ1CE, Aradu.UI9VM, Aradu.K5DCT, Aradu.NM3YY, Aradu.P8MSW, Aradu.QK7C4, Aradu.WH1XA, Aradu.XBG2F, Aradu.PX455, Aradu.NAJ16, Aradu.553RE, Aradu.4WL2W, Aradu.49T9W, Aradu.MJT2G, Aradu.VD5IM, Aradu.G78T6, Aradu.0A6ZG, Aradu.NT5AR, Aradu.JN158, Aradu.X3GYY, Aradu.LT0P4,
Aradu.KWW2U, Aradu.V3TV0, Aradu.V4TP7, Aradu.T1NFP, Aradu.S1ZNM, Aradu.F4EPB, Aradu.93C9I, Aradu.666GT, Aradu.HK079, Aradu.RC4V1, Aradu.7V43S, Aradu.SC4Y7, Aradu.HD2AV, Aradu.1S809, Aradu.NGX3D, Aradu.B7QUS, Aradu.NNP35, Aradu.I92PG, Aradu.VT1LM, Aradu.GRE8B, Aradu.PCS7Q, Aradu.4J9UW, Aradu.G96LR, Aradu.AJ2K6, Aradu.YK051,
Aradu.4R3LJ, Aradu.JRF9J, Aradu.23TB8, Aradu.CI6AA, Aradu.R9A82, Aradu.NF293
